AGORA2 Bacteroides coprocola M16 DSM 17136: Galactose metabolism
Organism: Bacteroides coprocola M16 DSM 17136
5 reactions and 16 genes.

1. b-galactosidase, EC 3.2.1.23
   H2O + Lactose => D-Galactose + D-glucose  (cytosol)
   Genes: (470145.6.peg.1295 and 470145.6.peg.1296) or (470145.6.peg.1650 and 470145.6.peg.3660 and 470145.6.peg.3661) or 470145.6.peg.1685 or 470145.6.peg.1744 or 470145.6.peg.2155 or 470145.6.peg.2166 or (470145.6.peg.2554 and 470145.6.peg.3495) or 470145.6.peg.3214

2. Galactokinase, EC 2.7.1.6
   ATP + D-Galactose => ADP + D-galactopyranose 1-phosphate + H+  (cytosol)
   Genes: 470145.6.peg.3094

3. UDPglucose-Hexose-1-Phosphate Uridylyltransferase, EC 2.7.7.12
   D-galactopyranose 1-phosphate + UDPglucose <=> D-Glucose 1-phosphate + UDP-D-galactose(2-)  (cytosol)

4. UTP-Glucose-1-Phosphate Uridylyltransferase, EC 2.7.7.9
   D-Glucose 1-phosphate + H+ + UTP <=> Diphosphate + UDPglucose  (cytosol)
   Genes: 470145.6.peg.2943

5. UDPglucose 4-Epimerase, EC 5.1.3.2
   UDPglucose <=> UDP-D-galactose(2-)  (cytosol)
   Genes: 470145.6.peg.2177 and 470145.6.peg.573

Genes: 470145.6.peg.3094, 470145.6.peg.2943, 470145.6.peg.1295, 470145.6.peg.1296, 470145.6.peg.1650, 470145.6.peg.3660, 470145.6.peg.3661, 470145.6.peg.1685, 470145.6.peg.1744, 470145.6.peg.2155, 470145.6.peg.2166, 470145.6.peg.2554, 470145.6.peg.3495, 470145.6.peg.3214, 470145.6.peg.2177, 470145.6.peg.573